5-methoxycarbonylmethyl-2-thiouridine-tRNA biosynthesis in Bos mutus

Class: tRNA modification. Proteins placed by automatic annotation (unreviewed entries).

Member: molybdopterin-synthase adenylyltransferase (EC 2.7.7.80); molybdopterin synthase sulfurtransferase (EC 2.8.1.11). Genes: MOCS3 (E5288_WYG013091, A0A6B0RCA7)
  [molybdopterin-synthase sulfur-carrier protein]-C-terminal Gly-Gly + ATP + H(+) = [molybdopterin-synthase sulfur-carrier protein]-C-terminal Gly-Gly-AMP + diphosphate [RHEA:43616]
  [molybdopterin-synthase sulfur-carrier protein]-C-terminal Gly-Gly-AMP + S-sulfanyl-L-cysteinyl-[cysteine desulfurase] + AH2 = [molybdopterin-synthase sulfur-carrier protein]-C-terminal-Gly-aminoethanethioate + L-cysteinyl-[cysteine desulfurase] + A + AMP + 2 H(+) [RHEA:48612]
Member: tRNA carboxymethyluridine synthase (EC 2.3.1.311). Genes: E5288_WYG020540 (A0A6B0RI37)
  uridine(34) in tRNA + acetyl-CoA + S-adenosyl-L-methionine + H2O = 5-(carboxymethyl)uridine(34) in tRNA + 5'-deoxyadenosine + L-methionine + CoA + 2 H(+) [RHEA:61020]
Other members. Genes: E5288_WYG007136 (A0A6B0QS94), URM1 (E5288_WYG012825, A0A6B0QV23), CTU2 (E5288_WYG003035, A0A6B0R997), E5288_WYG006689 (A0A6B0REM4), E5288_WYG020426 (A0A6B0RQA5), E5288_WYG015718 (A0A6B0S3L7), E5288_WYG020958 (A0A6B0S4E0)
